A KEGG organism pathway
Organism: Halolamina sp. CBA1230 (Prokaryotes > Archaea > Methanobacteriota > Halolamina)
Derived from the reference map by orthology, which does not show that the pathway is active here.
Only part of this genome's gene assignments is listed here.

## Reactions
3-Oxo-OPC8-CoA => OPC6-CoA. OPC6-CoA + Acetyl-CoA <=> CoA + 3-Oxo-OPC8-CoA (R07891, EC 2.3.1.16). Catalysed by acetyl-CoA acyltransferase: B4589_011770.
3-Oxo-OPC6-CoA => OPC4-CoA. OPC4-CoA + Acetyl-CoA <=> CoA + 3-Oxo-OPC6-CoA (R07895, EC 2.3.1.16). Catalysed by acetyl-CoA acyltransferase: B4589_011770.
3-Oxo-OPC4-CoA => (+)-7-Isojasmonic acid CoA. (+)-7-Isojasmonic acid CoA + Acetyl-CoA <=> CoA + 3-Oxo-OPC4-CoA (R07899, EC 2.3.1.16). Catalysed by acetyl-CoA acyltransferase: B4589_011770.

This pathway is alpha-Linolenic acid metabolism - Halolamina sp. CBA1230.
KEGG pathway haln00592
Class: Metabolism > Lipid metabolism
